Gemmobacter-aquarius (paromita98/RECONSTRUCTION-OF-GENOME-SCALE-METABOLIC-MODEL): conversion of succinate to propanoate
Organism: Paragemmobacter aquarius
3 reactions and 5 genes.

1. (R)-Methylmalonyl-CoA CoA-carbonylmutase (rxn00602_c0), EC 5.4.99.2
   L-methylmalonyl-CoA ⇌ Succinyl-CoA  (cytosol)
   Genes: NZ_CP028918_1_1052682_1054829 or NZ_CP028918_1_2657739_2659820
   KEGG R00833; MetaNetX MNXR101661

2. Propanoyl-CoA: succinate CoA-transferase (rxn09174_c0), EC 2.8.3.27
   Succinate + Propionyl-CoA ⇌ Succinyl-CoA + Propionate  (cytosol)
   MetaNetX MNXR123152

3. methylmalonyl-CoA carboxy-lyase (rxn15539_c0), EC 4.1.1.9
   H+ + L-methylmalonyl-CoA → CO2 + Propionyl-CoA  (cytosol)
   Genes: NZ_CP028918_1_1046565_1048094 or NZ_CP028918_1_1807571_1806372 or NZ_CP028918_1_2268830_2267571